EMBL GEMs Paracoccus zeaxanthinifaciens ATCC 21588: Phosphate and sulfur
Organism: Paracoccus zeaxanthinifaciens ATCC 21588
3 reactions and 1 gene.
The model file names no subsystems; reactions are grouped by the subsystem or pathway that their identifiers have in BiGG, VMH, KEGG or MetaCyc, so a group may be only a fragment of its pathway.

reaction | equation | compartment | EC | gene rule | PMID
FDMO_1: FmnRD dependent monooxygenase  methanesulfonate | Methanesulfonate + O2 + Flavin mononucleotide reduced => Formaldehyde + FMN + H+ + H2O + Sulfite | cytosol | - | WP_022706368.1 | -
FDMO3_1: FMN dependent monooxygenase  hexanesulfonate | O2 + Flavin mononucleotide reduced + Hexanesulfonate => FMN + H+ + H2O + Sulfite + Hexanal | cytosol | - | WP_022706368.1 | -
FDMO4_1: FMN dependent monooxygenase  taurine | O2 + Taurine + Flavin mononucleotide reduced => FMN + H+ + H2O + Sulfite + Aminoacetaldehyde | cytosol | - | WP_022706368.1 | -